Folate biosynthesis - Dendrobium catenatum
KEGG pathway dct00790
Organism: Dendrobium catenatum (Eukaryotes > Plants > Monocots > Orchid family)
Projected from a reference pathway through KEGG orthologs, so not all of it need apply to this organism.
Class: Metabolism > Metabolism of cofactors and vitamins

## Tetrahydrofolate biosynthesis, GTP => THF (module M00126, complete in this genome)
1. GTP => Formamidopyrimidine nucleoside triphosphate. GTP + H2O <=> Formamidopyrimidine nucleoside triphosphate (R00428, EC 3.5.4.16). Catalysed by GTP cyclohydrolase IA: 110093120, 110111713.
2. Formamidopyrimidine nucleoside triphosphate => 2,5-Diaminopyrimidine nucleoside triphosphate. Formamidopyrimidine nucleoside triphosphate + H2O <=> 2,5-Diaminopyrimidine nucleoside triphosphate + Formate (R05046, EC 3.5.4.16). Catalysed by GTP cyclohydrolase IA: 110093120, 110111713.
3. 2,5-Diaminopyrimidine nucleoside triphosphate <=> 2,5-Diamino-6-(5'-triphosphoryl-3',4'-trihydroxy-2'-oxopentyl)-amino-4-oxopyrimidine (R05048, EC 3.5.4.16). Catalysed by GTP cyclohydrolase IA: 110093120, 110111713.
4. 2,5-Diamino-6-(5'-triphosphoryl-3',4'-trihydroxy-2'-oxopentyl)-amino-4-oxopyrimidine => 7,8-Dihydroneopterin 3'-triphosphate. 7,8-Dihydroneopterin 3'-triphosphate + H2O <=> 2,5-Diamino-6-(5'-triphosphoryl-3',4'-trihydroxy-2'-oxopentyl)-amino-4-oxopyrimidine (R04639, EC 3.5.4.16). Catalysed by GTP cyclohydrolase IA: 110093120, 110111713.
5. 7,8-Dihydroneopterin 3'-triphosphate => Dihydroneopterin phosphate. Reaction R04638. No gene is listed for this step.
6. Dihydroneopterin phosphate => 7,8-Dihydroneopterin. Reaction R04621. No gene is listed for this step.
* Alternative to steps 5-6: 7,8-Dihydroneopterin 3'-triphosphate => 7,8-Dihydroneopterin. 7,8-Dihydroneopterin 3'-triphosphate + 3 H2O <=> 7,8-Dihydroneopterin + 3 Orthophosphate (R04620, EC 3.1.3.1). Catalysed by alkaline phosphatase D: 110114147.
7. 7,8-Dihydroneopterin => 6-(Hydroxymethyl)-7,8-dihydropterin. 7,8-Dihydroneopterin <=> Glycolaldehyde + 6-(Hydroxymethyl)-7,8-dihydropterin (R03504, EC 4.1.2.25). Catalysed by 7,8-dihydroneopterin aldolase/epimerase/oxygenase: 110102772.
8. 6-(Hydroxymethyl)-7,8-dihydropterin => 6-Hydroxymethyl-7,8-dihydropterin diphosphate. ATP + 6-(Hydroxymethyl)-7,8-dihydropterin <=> AMP + 6-Hydroxymethyl-7,8-dihydropterin diphosphate (R03503, EC 2.7.6.3). Catalysed by 2-amino-4-hydroxy-6-hydroxymethyldihydropteridine diphosphokinase / dihydropteroate synthase: 110102673.
9. From the product of step 7: 6-(Hydroxymethyl)-7,8-dihydropterin => Dihydropteroate. 6-(Hydroxymethyl)-7,8-dihydropterin + 4-Aminobenzoate <=> Dihydropteroate + H2O (R03066, EC 2.5.1.15). Catalysed by 2-amino-4-hydroxy-6-hydroxymethyldihydropteridine diphosphokinase / dihydropteroate synthase: 110102673.
10. From the product of step 8: 6-Hydroxymethyl-7,8-dihydropterin diphosphate => Dihydropteroate. 6-Hydroxymethyl-7,8-dihydropterin diphosphate + 4-Aminobenzoate <=> Diphosphate + Dihydropteroate (R03067, EC 2.5.1.15). Catalysed by 2-amino-4-hydroxy-6-hydroxymethyldihydropteridine diphosphokinase / dihydropteroate synthase: 110102673.
11. Dihydropteroate => Dihydrofolate. ATP + Dihydropteroate + L-Glutamate <=> ADP + Orthophosphate + Dihydrofolate (R02237, EC 6.3.2.12, 6.3.2.17). Catalysed by folylpolyglutamate synthase: 110114486, 110105744, 110094969; dihydrofolate synthase: 110094420.
12. Dihydrofolate <=> Tetrahydrofolate. Tetrahydrofolate + NAD+ <=> Dihydrofolate + NADH + H+ (R00936, EC 1.5.1.3). Catalysed by dihydrofolate reductase / thymidylate synthase: 110107974, 110095917. Alternatively: Tetrahydrofolate + NADP+ <=> Dihydrofolate + NADPH + H+ (R00939, EC 1.5.1.3). Catalysed by dihydrofolate reductase / thymidylate synthase: 110107974, 110095917.

## Molybdenum cofactor biosynthesis, GTP => molybdenum cofactor (module M00880, complete in this genome)
1. GTP => (8S)-3',8-Cyclo-7,8-dihydroguanosine 5'-triphosphate. GTP + S-Adenosyl-L-methionine + Reduced acceptor <=> (8S)-3',8-Cyclo-7,8-dihydroguanosine 5'-triphosphate + 5'-Deoxyadenosine + L-Methionine + Acceptor (R09394, EC 4.1.99.22). Catalysed by GTP 3',8-cyclase: 110106457.
2. (8S)-3',8-Cyclo-7,8-dihydroguanosine 5'-triphosphate => Precursor Z. (8S)-3',8-Cyclo-7,8-dihydroguanosine 5'-triphosphate + H2O <=> Precursor Z + Diphosphate (R11372, EC 4.6.1.17). Catalysed by cyclic pyranopterin monophosphate synthase: 110095156.
3. Precursor Z => Molybdopterin. Precursor Z + 2 Thiocarboxy-[sulfur-carrier protein] <=> Molybdopterin + 2 Sulfur-carrier protein (R09395, EC 2.8.1.12). Catalysed by molybdopterin synthase catalytic subunit: 110106295.
4. Molybdopterin => Adenylated molybdopterin. ATP + Molybdopterin <=> Diphosphate + Adenylated molybdopterin (R09726, EC 2.7.7.75). Catalysed by gephyrin: 110110447.
5. Adenylated molybdopterin => Molybdoenzyme molybdenum cofactor. Adenylated molybdopterin + Molybdate <=> Molybdoenzyme molybdenum cofactor + AMP + H2O (R09735, EC 2.10.1.1). Catalysed by gephyrin: 110110447.

## Further reactions
* GTP => 2,5-Diamino-6-(5-phospho-D-ribosylamino)pyrimidin-4(3H)-one. GTP + 4 H2O <=> Formate + 2,5-Diamino-6-(5-phospho-D-ribosylamino)pyrimidin-4(3H)-one + 2 Orthophosphate (R00425, EC 3.5.4.25). Catalysed by 3,4-dihydroxy 2-butanone 4-phosphate synthase / GTP cyclohydrolase II: 110097821, 110115750.
* 7,8-Dihydroneopterin => 7,8-Dihydroxanthopterin. 7,8-Dihydroneopterin + Oxygen <=> 7,8-Dihydroxanthopterin + Formate + Glycolaldehyde (R11037, EC 1.13.11.81). Catalysed by 7,8-dihydroneopterin aldolase/epimerase/oxygenase: 110102772.
* 7,8-Dihydroneopterin <=> 7,8-Dihydromonapterin (R11073, EC 5.1.99.8). Catalysed by 7,8-dihydroneopterin aldolase/epimerase/oxygenase: 110102772.
* Dihydrofolate <=> Folate. Dihydrofolate + NAD+ <=> Folate + NADH + H+ (R02235, EC 1.5.1.3). Catalysed by dihydrofolate reductase / thymidylate synthase: 110107974, 110095917.
* Folate => Tetrahydrofolate. Tetrahydrofolate + 2 NAD+ <=> Folate + 2 NADH + 2 H+ (R00937, EC 1.5.1.3). Catalysed by dihydrofolate reductase / thymidylate synthase: 110107974, 110095917.
* Tetrahydrofolate <=> THF-L-glutamate. ATP + Tetrahydrofolate + L-Glutamate <=> ADP + Orthophosphate + THF-L-glutamate (R00942, EC 6.3.2.17). Catalysed by folylpolyglutamate synthase: 110114486, 110105744, 110094969.
* Folate => Tetrahydrofolate. Tetrahydrofolate + 2 NADP+ <=> Folate + 2 NADPH + 2 H+ (R00940, EC 1.5.1.3). Catalysed by dihydrofolate reductase / thymidylate synthase: 110107974, 110095917.
* Dihydrofolate <=> Folate. Dihydrofolate + NADP+ <=> Folate + NADPH + H+ (R02236, EC 1.5.1.3). Catalysed by dihydrofolate reductase / thymidylate synthase: 110107974, 110095917.
* 6-Pyruvoyltetrahydropterin => 6-Lactoyl-5,6,7,8-tetrahydropterin. 6-Lactoyl-5,6,7,8-tetrahydropterin + NADP+ <=> 6-Pyruvoyltetrahydropterin + NADPH + H+ (R04285, EC 1.1.1.184). Catalysed by carbonyl reductase 1: 110095551, 110104782.
* 4a-Hydroxytetrahydrobiopterin => Dihydrobiopterin. 4a-Hydroxytetrahydrobiopterin <=> Dihydrobiopterin + H2O (R04734, EC 4.2.1.96). Catalysed by 4a-hydroxytetrahydrobiopterin dehydratase: 110115698, 110104751.
* Sepiapterin => 7,8-Dihydrobiopterin. 7,8-Dihydrobiopterin + NADP+ <=> Sepiapterin + NADPH + H+ (R02975, EC 1.1.1.184). Catalysed by carbonyl reductase 1: 110095551, 110104782.
* Molybdoenzyme molybdenum cofactor => Thio-molybdenum cofactor. Molybdoenzyme molybdenum cofactor + L-Cysteine + Reduced acceptor + H+ <=> Thio-molybdenum cofactor + L-Alanine + H2O + Acceptor (R11583, EC 2.8.1.9). Catalysed by molybdenum cofactor sulfurtransferase: 110116593, 110109869.
* Chorismate => 4-Amino-4-deoxychorismate. Chorismate + L-Glutamine <=> 4-Amino-4-deoxychorismate + L-Glutamate (R01716, EC 2.6.1.85). Catalysed by para-aminobenzoate synthetase: 110110119, 110116014.
* 4-Amino-4-deoxychorismate => 4-Aminobenzoate. 4-Amino-4-deoxychorismate <=> 4-Aminobenzoate + Pyruvate (R05553, EC 4.1.3.38). Catalysed by 4-amino-4-deoxychorismate lyase: 110093190, 110106907, 110094388.
* THF-polyglutamate <=> THF-polyglutamate. ATP + THF-polyglutamate(n) + L-Glutamate <=> ADP + Orthophosphate + THF-polyglutamate(n+1) (R04241, EC 6.3.2.17). Catalysed by folylpolyglutamate synthase: 110114486, 110105744, 110094969.
* THF-polyglutamate => Tetrahydrofolate. THF-polyglutamate + (n-1) H2O <=> Tetrahydrofolate + (n-1) L-Glutamate (R04242, EC 3.4.19.9). Catalysed by gamma-glutamyl hydrolase: 110094990.

## Modules complete in this genome
* Tetrahydrofolate biosynthesis, GTP => THF (M00126)
* Molybdenum cofactor biosynthesis, GTP => molybdenum cofactor (M00880)
